Pathway: Fatty acid biosynthesis - Paracoccus yeei
KEGG pathway pye00061
Organism: Paracoccus yeei (Prokaryotes > Bacteria > Alphaproteobacteria > Paracoccus)
The steps and any description are KEGG's general ones. This genome's genes are matched to them by orthology.
Class: Metabolism > Lipid metabolism

Fatty acid biosynthesis, elongation (module M00083, complete in this genome):
Step 1: Acetyl-[acyl-carrier protein] + Malonyl-[acyl-carrier protein] => Acetoacetyl-[acp]. Acetyl-[acyl-carrier protein] + Malonyl-[acyl-carrier protein] <=> Acetoacetyl-[acp] + CO2 + Acyl-carrier protein (R04355, EC 2.3.1.179, 2.3.1.41). Catalysed by 3-oxoacyl-[acyl-carrier-protein] synthase I: A6J80_15010; 3-oxoacyl-[acyl-carrier-protein] synthase II: fabF (A6J80_05070).
Step 2: Acetoacetyl-[acp] <=> (3R)-3-Hydroxybutanoyl-[acyl-carrier protein]. (3R)-3-Hydroxybutanoyl-[acyl-carrier protein] + NADP+ <=> Acetoacetyl-[acp] + NADPH + H+ (R04533, EC 1.1.1.100). Catalysed by 3-oxoacyl-[acyl-carrier protein] reductase: A6J80_08850, A6J80_19770, A6J80_22110, fabG (A6J80_02735).
Step 3: (3R)-3-Hydroxybutanoyl-[acyl-carrier protein] <=> But-2-enoyl-[acyl-carrier protein]. (3R)-3-Hydroxybutanoyl-[acyl-carrier protein] <=> But-2-enoyl-[acyl-carrier protein] + H2O (R04428, EC 4.2.1.59). Catalysed by 3-hydroxyacyl-[acyl-carrier protein] dehydratase / trans-2-decenoyl-[acyl-carrier protein] isomerase: A6J80_15015; 3-hydroxyacyl-[acyl-carrier-protein] dehydratase: fabZ (A6J80_12815).
Step 4: But-2-enoyl-[acyl-carrier protein] <=> Butyryl-[acp]. Butyryl-[acp] + NAD+ <=> But-2-enoyl-[acyl-carrier protein] + NADH + H+ (R04429, EC 1.3.1.9). Catalysed by enoyl-[acyl-carrier protein] reductase I: A6J80_21295, A6J80_15005, A6J80_15245. Alternatively: Butyryl-[acp] + NADP+ <=> But-2-enoyl-[acyl-carrier protein] + NADPH + H+ (R04430, EC 1.3.1.10). Catalysed by enoyl-[acyl-carrier protein] reductase I: A6J80_21295, A6J80_15005, A6J80_15245.
Step 5: Butyryl-[acp] + Malonyl-[acyl-carrier protein] => 3-Oxohexanoyl-[acp]. Butyryl-[acp] + Malonyl-[acyl-carrier protein] <=> 3-Oxohexanoyl-[acp] + CO2 + Acyl-carrier protein (R04952, EC 2.3.1.179, 2.3.1.41). Catalysed by 3-oxoacyl-[acyl-carrier-protein] synthase I: A6J80_15010; 3-oxoacyl-[acyl-carrier-protein] synthase II: fabF.
Step 6: 3-Oxohexanoyl-[acp] <=> (3R)-3-Hydroxyhexanoyl-[acyl-carrier protein]. (3R)-3-Hydroxyhexanoyl-[acyl-carrier protein] + NADP+ <=> 3-Oxohexanoyl-[acp] + NADPH + H+ (R04953, EC 1.1.1.100). Catalysed by 3-oxoacyl-[acyl-carrier protein] reductase: A6J80_08850, A6J80_19770, A6J80_22110, fabG.
Step 7: (3R)-3-Hydroxyhexanoyl-[acyl-carrier protein] <=> trans-Hex-2-enoyl-[acp]. (3R)-3-Hydroxyhexanoyl-[acyl-carrier protein] <=> trans-Hex-2-enoyl-[acp] + H2O (R04954, EC 4.2.1.59). Catalysed by 3-hydroxyacyl-[acyl-carrier protein] dehydratase / trans-2-decenoyl-[acyl-carrier protein] isomerase: A6J80_15015; 3-hydroxyacyl-[acyl-carrier-protein] dehydratase: fabZ.
Step 8: trans-Hex-2-enoyl-[acp] <=> Hexanoyl-[acp]. Hexanoyl-[acp] + NAD+ <=> trans-Hex-2-enoyl-[acp] + NADH + H+ (R04955, EC 1.3.1.9). Catalysed by enoyl-[acyl-carrier protein] reductase I: A6J80_21295, A6J80_15005, A6J80_15245. Alternatively: Hexanoyl-[acp] + NADP+ <=> trans-Hex-2-enoyl-[acp] + NADPH + H+ (R04956, EC 1.3.1.10). Catalysed by enoyl-[acyl-carrier protein] reductase I: A6J80_21295, A6J80_15005, A6J80_15245.
Step 9: Hexanoyl-[acp] + Malonyl-[acyl-carrier protein] => 3-Oxooctanoyl-[acp]. Hexanoyl-[acp] + Malonyl-[acyl-carrier protein] <=> 3-Oxooctanoyl-[acp] + CO2 + Acyl-carrier protein (R04957, EC 2.3.1.179, 2.3.1.41). Catalysed by 3-oxoacyl-[acyl-carrier-protein] synthase I: A6J80_15010; 3-oxoacyl-[acyl-carrier-protein] synthase II: fabF.
Step 10: 3-Oxooctanoyl-[acp] <=> (3R)-3-Hydroxyoctanoyl-[acyl-carrier protein]. (3R)-3-Hydroxyoctanoyl-[acyl-carrier protein] + NADP+ <=> 3-Oxooctanoyl-[acp] + NADPH + H+ (R04536, EC 1.1.1.100). Catalysed by 3-oxoacyl-[acyl-carrier protein] reductase: A6J80_08850, A6J80_19770, A6J80_22110, fabG.
Step 11: (3R)-3-Hydroxyoctanoyl-[acyl-carrier protein] <=> trans-Oct-2-enoyl-[acp]. (3R)-3-Hydroxyoctanoyl-[acyl-carrier protein] <=> trans-Oct-2-enoyl-[acp] + H2O (R04537, EC 4.2.1.59). Catalysed by 3-hydroxyacyl-[acyl-carrier protein] dehydratase / trans-2-decenoyl-[acyl-carrier protein] isomerase: A6J80_15015; 3-hydroxyacyl-[acyl-carrier-protein] dehydratase: fabZ.
Step 12: trans-Oct-2-enoyl-[acp] <=> Octanoyl-[acp]. Octanoyl-[acp] + NAD+ <=> trans-Oct-2-enoyl-[acp] + NADH + H+ (R04958, EC 1.3.1.9). Catalysed by enoyl-[acyl-carrier protein] reductase I: A6J80_21295, A6J80_15005, A6J80_15245. Alternatively: Octanoyl-[acp] + NADP+ <=> trans-Oct-2-enoyl-[acp] + NADPH + H+ (R04959, EC 1.3.1.10). Catalysed by enoyl-[acyl-carrier protein] reductase I: A6J80_21295, A6J80_15005, A6J80_15245.
Step 13: Octanoyl-[acp] + Malonyl-[acyl-carrier protein] => 3-Oxodecanoyl-[acp]. Octanoyl-[acp] + Malonyl-[acyl-carrier protein] <=> 3-Oxodecanoyl-[acp] + CO2 + Acyl-carrier protein (R04960, EC 2.3.1.179, 2.3.1.41). Catalysed by 3-oxoacyl-[acyl-carrier-protein] synthase I: A6J80_15010; 3-oxoacyl-[acyl-carrier-protein] synthase II: fabF.
Step 14: 3-Oxodecanoyl-[acp] <=> (3R)-3-Hydroxydecanoyl-[acyl-carrier protein]. (3R)-3-Hydroxydecanoyl-[acyl-carrier protein] + NADP+ <=> 3-Oxodecanoyl-[acp] + NADPH (R04534, EC 1.1.1.100). Catalysed by 3-oxoacyl-[acyl-carrier protein] reductase: A6J80_08850, A6J80_19770, A6J80_22110, fabG.
Step 15: (3R)-3-Hydroxydecanoyl-[acyl-carrier protein] <=> trans-Dec-2-enoyl-[acp]. (3R)-3-Hydroxydecanoyl-[acyl-carrier protein] <=> trans-Dec-2-enoyl-[acp] + H2O (R04535, EC 4.2.1.59). Catalysed by 3-hydroxyacyl-[acyl-carrier protein] dehydratase / trans-2-decenoyl-[acyl-carrier protein] isomerase: A6J80_15015; 3-hydroxyacyl-[acyl-carrier-protein] dehydratase: fabZ.
Step 16: trans-Dec-2-enoyl-[acp] <=> Decanoyl-[acp]. Decanoyl-[acp] + NAD+ <=> trans-Dec-2-enoyl-[acp] + NADH + H+ (R04961, EC 1.3.1.9). Catalysed by enoyl-[acyl-carrier protein] reductase I: A6J80_21295, A6J80_15005, A6J80_15245. Alternatively: Decanoyl-[acp] + NADP+ <=> trans-Dec-2-enoyl-[acp] + NADPH + H+ (R04962, EC 1.3.1.10). Catalysed by enoyl-[acyl-carrier protein] reductase I: A6J80_21295, A6J80_15005, A6J80_15245.
Step 17: Decanoyl-[acp] + Malonyl-[acyl-carrier protein] => 3-Oxododecanoyl-[acp]. Decanoyl-[acp] + Malonyl-[acyl-carrier protein] <=> 3-Oxododecanoyl-[acp] + CO2 + Acyl-carrier protein (R04963, EC 2.3.1.179, 2.3.1.41). Catalysed by 3-oxoacyl-[acyl-carrier-protein] synthase I: A6J80_15010; 3-oxoacyl-[acyl-carrier-protein] synthase II: fabF.
Step 18: 3-Oxododecanoyl-[acp] <=> (3R)-3-Hydroxydodecanoyl-[acyl-carrier protein]. (3R)-3-Hydroxydodecanoyl-[acyl-carrier protein] + NADP+ <=> 3-Oxododecanoyl-[acp] + NADPH + H+ (R04964, EC 1.1.1.100). Catalysed by 3-oxoacyl-[acyl-carrier protein] reductase: A6J80_08850, A6J80_19770, A6J80_22110, fabG.
Step 19: (3R)-3-Hydroxydodecanoyl-[acyl-carrier protein] <=> trans-Dodec-2-enoyl-[acp]. (3R)-3-Hydroxydodecanoyl-[acyl-carrier protein] <=> trans-Dodec-2-enoyl-[acp] + H2O (R04965, EC 4.2.1.59). Catalysed by 3-hydroxyacyl-[acyl-carrier protein] dehydratase / trans-2-decenoyl-[acyl-carrier protein] isomerase: A6J80_15015; 3-hydroxyacyl-[acyl-carrier-protein] dehydratase: fabZ.
Step 20: trans-Dodec-2-enoyl-[acp] <=> Dodecanoyl-[acyl-carrier protein]. Dodecanoyl-[acyl-carrier protein] + NAD+ <=> trans-Dodec-2-enoyl-[acp] + NADH + H+ (R04724, EC 1.3.1.9). Catalysed by enoyl-[acyl-carrier protein] reductase I: A6J80_21295, A6J80_15005, A6J80_15245. Alternatively: Dodecanoyl-[acyl-carrier protein] + NADP+ <=> trans-Dodec-2-enoyl-[acp] + NADPH + H+ (R04725, EC 1.3.1.10). Catalysed by enoyl-[acyl-carrier protein] reductase I: A6J80_21295, A6J80_15005, A6J80_15245.
Step 21: Dodecanoyl-[acyl-carrier protein] + Malonyl-[acyl-carrier protein] => 3-Oxotetradecanoyl-[acp]. Dodecanoyl-[acyl-carrier protein] + Malonyl-[acyl-carrier protein] <=> 3-Oxotetradecanoyl-[acp] + CO2 + Acyl-carrier protein (R04726, EC 2.3.1.179, 2.3.1.41). Catalysed by 3-oxoacyl-[acyl-carrier-protein] synthase I: A6J80_15010; 3-oxoacyl-[acyl-carrier-protein] synthase II: fabF.
Step 22: 3-Oxotetradecanoyl-[acp] <=> (3R)-3-Hydroxytetradecanoyl-[acyl-carrier protein]. (3R)-3-Hydroxytetradecanoyl-[acyl-carrier protein] + NADP+ <=> 3-Oxotetradecanoyl-[acp] + NADPH + H+ (R04566, EC 1.1.1.100). Catalysed by 3-oxoacyl-[acyl-carrier protein] reductase: A6J80_08850, A6J80_19770, A6J80_22110, fabG.
Step 23: (3R)-3-Hydroxytetradecanoyl-[acyl-carrier protein] <=> trans-Tetradec-2-enoyl-[acp]. (3R)-3-Hydroxytetradecanoyl-[acyl-carrier protein] <=> trans-Tetradec-2-enoyl-[acp] + H2O (R04568, EC 4.2.1.59). Catalysed by 3-hydroxyacyl-[acyl-carrier protein] dehydratase / trans-2-decenoyl-[acyl-carrier protein] isomerase: A6J80_15015; 3-hydroxyacyl-[acyl-carrier-protein] dehydratase: fabZ.
Step 24: trans-Tetradec-2-enoyl-[acp] <=> Tetradecanoyl-[acp]. Tetradecanoyl-[acp] + NAD+ <=> trans-Tetradec-2-enoyl-[acp] + NADH + H+ (R04966, EC 1.3.1.9). Catalysed by enoyl-[acyl-carrier protein] reductase I: A6J80_21295, A6J80_15005, A6J80_15245. Alternatively: Tetradecanoyl-[acp] + NADP+ <=> trans-Tetradec-2-enoyl-[acp] + NADPH + H+ (R04967, EC 1.3.1.10). Catalysed by enoyl-[acyl-carrier protein] reductase I: A6J80_21295, A6J80_15005, A6J80_15245.
Step 25: Tetradecanoyl-[acp] + Malonyl-[acyl-carrier protein] => 3-Oxohexadecanoyl-[acp]. Tetradecanoyl-[acp] + Malonyl-[acyl-carrier protein] <=> 3-Oxohexadecanoyl-[acp] + CO2 + Acyl-carrier protein (R04968, EC 2.3.1.179, 2.3.1.41). Catalysed by 3-oxoacyl-[acyl-carrier-protein] synthase I: A6J80_15010; 3-oxoacyl-[acyl-carrier-protein] synthase II: fabF.
Step 26: 3-Oxohexadecanoyl-[acp] <=> (3R)-3-Hydroxypalmitoyl-[acyl-carrier protein]. (3R)-3-Hydroxypalmitoyl-[acyl-carrier protein] + NADP+ <=> 3-Oxohexadecanoyl-[acp] + NADPH + H+ (R04543, EC 1.1.1.100). Catalysed by 3-oxoacyl-[acyl-carrier protein] reductase: A6J80_08850, A6J80_19770, A6J80_22110, fabG.
Step 27: (3R)-3-Hydroxypalmitoyl-[acyl-carrier protein] <=> trans-Hexadec-2-enoyl-[acp]. (3R)-3-Hydroxypalmitoyl-[acyl-carrier protein] <=> trans-Hexadec-2-enoyl-[acp] + H2O (R04544, EC 4.2.1.59). Catalysed by 3-hydroxyacyl-[acyl-carrier protein] dehydratase / trans-2-decenoyl-[acyl-carrier protein] isomerase: A6J80_15015; 3-hydroxyacyl-[acyl-carrier-protein] dehydratase: fabZ.
Step 28: trans-Hexadec-2-enoyl-[acp] <=> Hexadecanoyl-[acp]. Hexadecanoyl-[acp] + NAD+ <=> trans-Hexadec-2-enoyl-[acp] + NADH + H+ (R04969, EC 1.3.1.9). Catalysed by enoyl-[acyl-carrier protein] reductase I: A6J80_21295, A6J80_15005, A6J80_15245. Alternatively: Hexadecanoyl-[acp] + NADP+ <=> trans-Hexadec-2-enoyl-[acp] + NADPH + H+ (R04970, EC 1.3.1.10). Catalysed by enoyl-[acyl-carrier protein] reductase I: A6J80_21295, A6J80_15005, A6J80_15245.

Fatty acid biosynthesis, initiation (module M00082, complete in this genome):
Step 1: Acetyl-CoA <=> Malonyl-CoA. ATP + Acetyl-CoA + HCO3- <=> ADP + Orthophosphate + Malonyl-CoA (R00742, EC 6.4.1.2). Catalysed by acetyl-CoA carboxylase, biotin carboxylase subunit: accC (A6J80_19175); acetyl-CoA carboxylase carboxyl transferase subunit alpha: A6J80_11990; acetyl-CoA carboxylase carboxyl transferase subunit beta: A6J80_13620; acetyl-CoA carboxylase biotin carboxyl carrier protein: accB (A6J80_19170).
Step 2: Malonyl-CoA => Malonyl-[acyl-carrier protein]. Malonyl-CoA + Acyl-carrier protein <=> CoA + Malonyl-[acyl-carrier protein] (R01626, EC 2.3.1.39). Catalysed by [acyl-carrier-protein] S-malonyltransferase: fabD (A6J80_02740).
Step 3: From the substrate of step 1: Acetyl-CoA => Acetyl-[acyl-carrier protein]. Reaction R01624. No gene is listed for this step.
Step 4: Acetyl-[acyl-carrier protein] + Malonyl-[acyl-carrier protein] => Acetoacetyl-[acp]. Reaction R04355 (A6J80_15010, fabF), as in step 1 of module M00083.
  Alternative to steps 3-4: Acetyl-CoA + Malonyl-[acyl-carrier protein] => Acetoacetyl-[acp]. Acetyl-CoA + Malonyl-[acyl-carrier protein] <=> Acetoacetyl-[acp] + CoA + CO2 (R10707, EC 2.3.1.180). Catalysed by 3-oxoacyl-[acyl-carrier-protein] synthase III: A6J80_05400.

Further reactions:
  Hexadecanoic acid => Palmitoyl-CoA. ATP + Hexadecanoic acid + CoA <=> AMP + Palmitoyl-CoA + Diphosphate (R01280, EC 6.2.1.3). Catalysed by long-chain-fatty-acid---CoA ligase: A6J80_01185.
  Acyl-[acyl-carrier protein] + Malonyl-[acyl-carrier protein] => 3-Oxoacyl-[acyl-carrier protein]. Acyl-[acyl-carrier protein] + Malonyl-[acyl-carrier protein] <=> 3-Oxoacyl-[acyl-carrier protein] + CO2 + Acyl-carrier protein (R02768, EC 2.3.1.179, 2.3.1.41). Catalysed by 3-oxoacyl-[acyl-carrier-protein] synthase I: A6J80_15010; 3-oxoacyl-[acyl-carrier-protein] synthase II: fabF.
  3-Oxoacyl-[acyl-carrier protein] <=> (3R)-3-Hydroxyacyl-[acyl-carrier protein]. (3R)-3-Hydroxyacyl-[acyl-carrier protein] + NADP+ <=> 3-Oxoacyl-[acyl-carrier protein] + NADPH + H+ (R02767, EC 1.1.1.100). Catalysed by 3-oxoacyl-[acyl-carrier protein] reductase: A6J80_08850, A6J80_19770, A6J80_22110, fabG.
  (3R)-3-Hydroxyacyl-[acyl-carrier protein] <=> trans-2,3-Dehydroacyl-[acyl-carrier protein]. (3R)-3-Hydroxyacyl-[acyl-carrier protein] <=> trans-2,3-Dehydroacyl-[acyl-carrier protein] + H2O (R10208, EC 4.2.1.59). Catalysed by 3-hydroxyacyl-[acyl-carrier protein] dehydratase / trans-2-decenoyl-[acyl-carrier protein] isomerase: A6J80_15015; 3-hydroxyacyl-[acyl-carrier-protein] dehydratase: fabZ.
  trans-2,3-Dehydroacyl-[acyl-carrier protein] <=> Acyl-[acyl-carrier protein]. Acyl-[acyl-carrier protein] + NAD+ <=> trans-2,3-Dehydroacyl-[acyl-carrier protein] + NADH + H+ (R01403, EC 1.3.1.9). Catalysed by enoyl-[acyl-carrier protein] reductase I: A6J80_21295, A6J80_15005, A6J80_15245.
  trans-2,3-Dehydroacyl-[acyl-carrier protein] <=> Acyl-[acyl-carrier protein]. Acyl-[acyl-carrier protein] + NADP+ <=> trans-2,3-Dehydroacyl-[acyl-carrier protein] + NADPH + H+ (R01404, EC 1.3.1.10). Catalysed by enoyl-[acyl-carrier protein] reductase I: A6J80_21295, A6J80_15005, A6J80_15245.
  Hexadecanoyl-[acp] + Malonyl-[acyl-carrier protein] => 3-Oxostearoyl-[acp]. Hexadecanoyl-[acp] + Malonyl-[acyl-carrier protein] <=> 3-Oxostearoyl-[acp] + Acyl-carrier protein + CO2 (R07762, EC 2.3.1.179, 2.3.1.41). Catalysed by 3-oxoacyl-[acyl-carrier-protein] synthase I: A6J80_15010; 3-oxoacyl-[acyl-carrier-protein] synthase II: fabF.
  3-Oxostearoyl-[acp] <=> (3R)-3-Hydroxyoctadecanoyl-[acyl-carrier protein]. 3-Oxostearoyl-[acp] + NADPH + H+ <=> (3R)-3-Hydroxyoctadecanoyl-[acyl-carrier protein] + NADP+ (R07763, EC 1.1.1.100). Catalysed by 3-oxoacyl-[acyl-carrier protein] reductase: A6J80_08850, A6J80_19770, A6J80_22110, fabG.
  (3R)-3-Hydroxyoctadecanoyl-[acyl-carrier protein] <=> (2E)-Octadecenoyl-[acp]. (3R)-3-Hydroxyoctadecanoyl-[acyl-carrier protein] <=> (2E)-Octadecenoyl-[acp] + H2O (R07764, EC 2.3.1.-, 4.2.1.-). Catalysed by 3-hydroxyacyl-[acyl-carrier-protein] dehydratase: fabZ.
  (2E)-Octadecenoyl-[acp] <=> Octadecanoyl-[acyl-carrier protein]. (2E)-Octadecenoyl-[acp] + NADH + H+ <=> Octadecanoyl-[acyl-carrier protein] + NAD+ (R07765, EC 1.3.1.9). Catalysed by enoyl-[acyl-carrier protein] reductase I: A6J80_21295, A6J80_15005, A6J80_15245.
  trans-Dec-2-enoyl-[acp] <=> cis-Dec-3-enoyl-[acp] (R07639, EC 5.3.3.14). Catalysed by 3-hydroxyacyl-[acyl-carrier protein] dehydratase / trans-2-decenoyl-[acyl-carrier protein] isomerase: A6J80_15015.
  Long-chain fatty acid => Long-chain acyl-CoA. ATP + Long-chain fatty acid + CoA <=> AMP + Diphosphate + Long-chain acyl-CoA (R00390, EC 6.2.1.3). Catalysed by long-chain-fatty-acid---CoA ligase: A6J80_01185.

Other genes on the map:
  A6J80_18505: phosphopantetheine-binding protein [K02078]
  A6J80_02730: acyl carrier protein [K02078]

Modules complete in this genome:
  beta-Oxidation, acyl-CoA synthesis (M00086)
  Fatty acid biosynthesis, initiation (M00082)
  Fatty acid biosynthesis, elongation (M00083)
